GMP biosynthesis in Papillibacter cinnamivorans DSM 12816

Class: Purine metabolism. Proteins placed by automatic annotation (unreviewed entries).

Sub-pathway: GMP from XMP (L-Gln route)
Step 1 of 1: GMP synthase (glutamine-hydrolyzing) (EC 6.3.5.2). Genes: guaA (SAMN02745168_0190, A0A1W2CRT4)
  XMP + L-glutamine + ATP + H2O = GMP + L-glutamate + AMP + diphosphate + 2 H(+) [RHEA:11680]
